Pathway: Mismatch repair - Candidatus Parvibacillus calidus
KEGG pathway pcau03430
Organism: Candidatus Parvibacillus calidus (Prokaryotes > Bacteria > Bacteroidota > Parvibacillus)
Genes are placed on KEGG's reference pathway by orthology. The organism may not use every step.
Only part of this genome's gene assignments is listed here.
Class: Genetic Information Processing > Replication and repair

Genes
dnaE (HWD63_10305): DNA polymerase III subunit alpha [K02337; EC 2.7.7.7]
dnaN (HWD63_12100): DNA polymerase III subunit beta [K02338; EC 2.7.7.7]
holA (HWD63_09080): DNA polymerase III subunit delta [K02340; EC 2.7.7.7]
dnaX (HWD63_03760): DNA polymerase III subunit gamma/tau [K02343; EC 2.7.7.7]
ssb (HWD63_12250): single-strand DNA-binding protein [K03111]
ssb (HWD63_13465): single-strand DNA-binding protein [K03111]
ssb (HWD63_14725): single-strand DNA-binding protein [K03111]
ssb (HWD63_15660): single-strand DNA-binding protein [K03111]
mutS (HWD63_07110): DNA mismatch repair protein MutS [K03555]
mutL (HWD63_14585): DNA mismatch repair protein MutL [K03572]
xseA (HWD63_06685): exodeoxyribonuclease VII large subunit [K03601; EC 3.1.11.6]
